Pathways in cancer - Muntiacus reevesi (Reeves' muntjac) (part 1 of 2)
KEGG pathway mree05200
Organism: Muntiacus reevesi (Reeves' muntjac) (Eukaryotes > Animals > Mammals > Artiodactyla)
The steps and any description are KEGG's general ones. This genome's genes are matched to them by orthology.
Class: Human Diseases > Cancer: overview

Interactions and regulation (reference wiring, genes placed by orthology):
* Testosterone activates AR.
* Dihydrotestosterone activates AR.
* The complex of AR + HSP90AA1/HSP90AB1/HSP90B1 activates AR.
* Progesterone/Flutamide/Estradiol-17beta activates AR.
* Cholesterol binds SHH.
* SHH inhibits PTCH1.
* PTCH1 inhibits SMO.
* SMO activates SUFU.
* SUFU has lost its interaction with GLI1/GLI2/GLI3.
* GLI1/GLI2/GLI3 induces expression of BMP2/BMP4, GLI1, WNT1 group (WNT1, WNT2B, WNT2, WNT4, WNT5B, WNT5A, WNT6, WNT7A, WNT7B, WNT8B, WNT9B, WNT9A, WNT10A, WNT10B, WNT11, WNT16), HHIP and PTCH1/PTCH2.
* JAG1/JAG2 activates NOTCH1 group (NOTCH1, NOTCH2, NOTCH3, NOTCH4).
* NOTCH1 group induces expression of ERBB2, HES1/HES5, HEY1/HEY2/HEYL and FLT4.
* DLL3/DLL1/DLL4 activates NOTCH1 group.
* Fumarate inhibits EGLN3/EGLN1/EGLN2.
* EGLN3/EGLN1/EGLN2 has lost its interaction with HIF1A/EPAS1.
* HIF1A/EPAS1 induces expression of SLC2A1, VEGFA group (VEGFA, VEGFB, PGF, VEGFD, VEGFC), PDGFB, TGFB1/TGFB2/TGFB3 and TGFA.
* HIF1A/EPAS1 binds ARNT/ARNT2 and CREBBP/EP300.
* The complex of ELOB/136158065 [ELOB] + ELOC + VHL + CUL2 + RBX1 has lost its interaction with HIF1A/EPAS1.
* Acrolein inhibits KEAP1.
* KEAP1 inhibits NFE2L2.
* NFE2L2 induces expression of HMOX1, NQO1, GSTP1/136168871 [GSTP] and TXNRD2/TXNRD3/TXNRD1.
* 4-Hydroxynonenal inhibits KEAP1.
* Superoxide inhibits KEAP1.
* Hydrogen peroxide inhibits KEAP1.
* Hydroperoxyl radical inhibits KEAP1.
* Hydroxyl radical inhibits KEAP1.
* CASP9 activates CASP3/CASP7.
* FASLG activates FAS.
* FAS activates FADD.
* FADD activates CASP8.
* CASP8 activates BID.
* TGFB1/TGFB2/TGFB3 activates the complex of TGFBR1 + TGFBR2.
* The complex of TGFBR1 + TGFBR2 has lost its interaction with SMAD2/SMAD3.
* SMAD2/SMAD3 binds SMAD4.
* CASP3 activates DCC.
* DCC has lost its interaction with the complex of CASP9 + APPL1.
* The complex of CASP9 + APPL1 has lost its interaction with CASP3.
* KIF7 binds SUFU.
* Nitric oxide inhibits KEAP1.
* 136157257 [BCL2L1]/136164036 [BCL2L1] inhibits BAX and BAK1.
* PMAIP1 inhibits BCL2.
* BCL2 inhibits BAX.
* BAD inhibits BCL2.
* BBC3 inhibits BCL2.
* BCL2L11 inhibits BCL2.
* MECOM activates the complex of CTBP1/CTBP2 + HDAC2/HDAC1.
* WNT1 group activates the complex of FZD7 group (FZD7, FZD1, FZD2, FZD3, FZD4, FZD8, FZD5, FZD6, FZD10, FZD9) + LRP5/LRP6.
* The complex of FZD7 group + LRP5/LRP6 activates DVL2/DVL1/DVL3.
* DVL2/DVL1/DVL3 inhibits GSK3B.
* GSK3B has lost its interaction with CTNNB1.
* CTNNB1 activates TCF7 group (TCF7, TCF7L1, TCF7L2, LEF1).
* TCF7 group induces expression of MYC and CCND1.
* F2 activates F2R group (F2R, F2RL3, LPAR1, LPAR2, LPAR3, LPAR4, LPAR5, LPAR6, AGTR1) and CXCR4.
* AGT activates F2R group and CXCR4.
* FRAT2 binds DVL2/DVL1/DVL3.
* RUNX1/MECOM activates the complex of CTBP1/CTBP2 + HDAC2/HDAC1.
* Prostaglandin E2 activates PTGER1 group (PTGER1, PTGER2, PTGER3, PTGER4).
* CXCL12 activates CXCR4.
* 1-Acyl-sn-glycerol 3-phosphate activates F2R group and CXCR4.
* 136148669 [CDKN2A] has lost its interaction with MDM2.
* MDM2 inhibits TP53.
* TP53 has lost its interaction with CDKN1A, GADD45A/GADD45B/GADD45G, BAK1, POLK, BAX and DDB2.
* CDKN1A inhibits the complex of CCND1/CCND2/CCND3 + CDK4/CDK6.
* The complex of CCND1/CCND2/CCND3 + CDK4/CDK6 phosphorylates RB1.
* RB1 dissociates from E2F1/E2F2/E2F3.
* COL4A2 group (COL4A2, COL4A1, COL4A5, COL4A6, COL4A4, COL4A3, LAMA2, LAMA1, LAMA5, LAMA3, LAMA4, LAMB1, LAMB3, LAMB4, LAMC1, LAMC2, LAMC3, FN1) activates the complex of ITGB1 + ITGA2 group (ITGA2, ITGA2B, ITGA3, ITGA6, ITGAV).
* The complex of ITGB1 + ITGA2 group activates PTK2.
* PTK2 activates PIK3CD group (PIK3CD, PIK3CB, PIK3CA, PIK3R1, PIK3R3, PIK3R2).
* PIK3CD group activates Phosphatidylinositol-3,4,5-trisphosphate.
* Phosphatidylinositol-3,4,5-trisphosphate activates AKT1/AKT2/AKT3.
* AKT1/AKT2/AKT3 inhibits GSK3B, CASP9, BAD, FOXO1, CDKN1B and CDKN1A by phosphorylation.
* AKT1/AKT2/AKT3 activates CHUK/IKBKB/IKBKG, MTOR and MDM2 by phosphorylation.
* CHUK/IKBKB/IKBKG phosphorylates NFKBIA.
* NFKBIA dissociates from NFKB1/NFKB2/RELA.
* NFKB1/NFKB2/RELA induces expression of PTGS2, NOS2, BCL2, BIRC3 group (BIRC3, BIRC2, XIAP, BIRC7), 136157257 [BCL2L1]/136164036 [BCL2L1], TRAF1 group (TRAF1, TRAF2, TRAF3, TRAF4, TRAF5, TRAF6) and CCND1.
* MTOR activates RPS6KB1/RPS6KB2 by phosphorylation.
* BAD inhibits 136157257 [BCL2L1]/136164036 [BCL2L1].
* F2 activates BDKRB1/BDKRB2/EDNRA.
* BDKRB1/BDKRB2/EDNRA activates GNA11/136148660 [GNAQ].
* GNA11/136148660 [GNAQ] activates PLCB1 group (PLCB1, PLCB4, PLCB3, PLCB2).
* PLCB1 group activates D-myo-Inositol 1,4,5-trisphosphate, Diacylglycerol and Calcium cation.
* Calcium cation activates RASGRP1 group (RASGRP1, RASGRP2, RASGRP3, RASGRP4).
* RASGRP1 group activates KRAS/HRAS/NRAS.
* KRAS/HRAS/NRAS activates ARAF/BRAF/RAF1, PIK3CD group, RASSF1 and RALGDS.
* ARAF/BRAF/RAF1 activates MAP2K1/MAP2K2 by phosphorylation.
* MAP2K1/MAP2K2 activates MAPK1/MAPK3 by phosphorylation.
* MAPK1/MAPK3 activates JUN, FOS, MYC, ETS1 and RPS6KA5 by phosphorylation.
* MYC induces expression of VEGFA group, CXCL8, MMP1/MMP2, CCND1 and CDK4.
* FOS induces expression of VEGFA group, CXCL8, MMP1/MMP2, CCND1 and CDK4.
* JUN induces expression of VEGFA group, CXCL8, MMP1/MMP2, CCND1 and CDK4.
* RPS6KA5 induces expression of MYC.
* ETS1 induces expression of VEGFA group, MMP1/MMP2, CXCL8, CCND1 and CDK4.
* RASSF1 has lost its interaction with STK4 and CCND1.
* RALGDS activates RALA/RALB and RAC1 group (RAC1, RAC2, RAC3, RHOA).
* RAC1 group acts indirectly on MAPK10/MAPK9/MAPK8.
* RALA/RALB activates RALBP1 and PLD2/PLD1.
* PLD2/PLD1 activates Phosphatidate.
* RALBP1 inhibits CDC42 group (CDC42, RAC1, RAC2, RAC3).
* Diacylglycerol activates PRKCA/PRKCB/PRKCG and RASGRP1 group.
* KNG1 activates BDKRB1/BDKRB2/EDNRA.
* EDN1 activates BDKRB1/BDKRB2/EDNRA.
* BCR/ABL1 activates 136150041 [STAT5A]/136150042 [STAT5B] and GRB2.
* BCR/ABL1 activates the complex of CRKL/CRK + CBL by phosphorylation.
* The complex of CRKL/CRK + CBL activates PIK3CD group.
* 136150041 [STAT5A]/136150042 [STAT5B] induces expression of 136157257 [BCL2L1]/136164036 [BCL2L1] and PIM1/PIM2.
* GRB2 activates SOS1/SOS2.
* SOS1/SOS2 activates KRAS/HRAS/NRAS.
* NKX3-1 has lost its interaction with AKT1/AKT2/AKT3.
* 136148669 [CDKN2A] has lost its interaction with the complex of CCND1/CCND2/CCND3 + CDK4/CDK6.
* TERT activates DNA.
* The complex of MYC + MAX inhibits ZBTB17.
* The complex of MYC + MAX induces expression of CKS1B/CKS2.
* ZBTB17 induces expression of CDKN2B.
* CDKN2B inhibits the complex of CCND1/CCND2/CCND3 + CDK4/CDK6.
* CKS1B/CKS2 activates the complex of SKP2 + SKP1/CUL1/RBX1.
* The complex of SKP2 + SKP1/CUL1/RBX1 inhibits CDKN1B.
* CDKN1B inhibits the complex of CDK2 + CCNE2/CCNE1.
* The complex of CDK2 + CCNE2/CCNE1 phosphorylates RB1.
* AGT activates BDKRB1/BDKRB2/EDNRA.
* IL2 group (IL2, IL4, IL5, IL6, IL7, IL12A, IL12B, IL13, IL15, IL23A, EPO, IFNG, 136157080 [IL3], 136148486 [IFNA], 136148491 [IFNA], 136148502 [IFNA], 136148635 [IFNA]) activates IL2RA group (IL2RA, IL2RB, IL2RG, IL3RA, IL4R, CSF2RB, IL5RA, IL6R, IL6ST, IL7R, IL12RB1, IL12RB2, IL13RA1, IL15RA, IL23R, EPOR, IFNAR1, IFNAR2, IFNGR1, IFNGR2).
* IL2RA group activates JAK1/JAK2/JAK3.
* JAK1/JAK2/JAK3 activates STAT3, STAT1, 136150041 [STAT5A]/136150042 [STAT5B] and STAT2/STAT4/STAT6 by phosphorylation.
* STAT3 induces expression of VEGFA group.
* STAT1 induces expression of VEGFA group.
* TGFA activates EGFR.
* EGFR activates PIK3CD group, JAK1/JAK2/JAK3 and PLCG1/PLCG2.
* PLCG1/PLCG2 activates Diacylglycerol and Calcium cation.
* PRKCA/PRKCB/PRKCG activates ARAF/BRAF/RAF1 and ELK1.
* PRKCA/PRKCB/PRKCG acts indirectly on KRAS/HRAS/NRAS.
* Calcium cation activates PRKCA/PRKCB/PRKCG and CALM3 group (CALM3, CALM2, CALML6, CALML4, CALM1, 136145676 [CALM], 136158488 [CALM], 136160686 [CALM]).
* CALM3 group activates CAMK2D group (CAMK2D, CAMK2A, CAMK2G, CAMK2B).
* CAMK2D group indirectly activates KRAS/HRAS/NRAS.
* PDGFA/PDGFB activates PDGFRA/PDGFRB.
* PDGFRA/PDGFRB activates PLCG1/PLCG2, GRB2 and PIK3CD group.
* IGF1/IGF2 activates IGF1R.
* IGF1R activates PLCG1/PLCG2, GRB2 and PIK3CD group.
* KITLG activates KIT.
* KIT activates PIK3CD group and GRB2.
* FLT3LG activates FLT3.
* FLT3 activates PIK3CD group and GRB2.
* EGF activates EGFR.
* ERBB2 activates PIK3CD group and JAK1/JAK2/JAK3.
* ALK activates JAK1/JAK2/JAK3 and PIK3CD group.
* ALK indirectly activates KRAS/HRAS/NRAS.
* RASSF5 binds RASSF1.
* HGF activates MET.
* MET activates GRB2.
* FGF1 group (FGF1, FGF2, FGF9, FGF18, FGF10, FGF5, FGF16, FGF8, FGF6, FGF22, FGF3, FGF4, FGF7, FGF17, FGF20, FGF21, FGF23) activates FGFR1 group (FGFR1, FGFR2, FGFR3, FGFR4).
* FGFR1 group activates GRB2.
* NTRK1 group (NTRK1, TPM3, TPR, TFG, 136145074 [TPM3]) acts indirectly on KRAS/HRAS/NRAS.
* RET/CCDC6/NCOA4 acts indirectly on KRAS/HRAS/NRAS.
* RASSF1 has lost its interaction with KRAS/HRAS/NRAS.
* DAPK3 group (DAPK3, DAPK1, 136171900 [DAPK], 136172620 [DAPK]) has lost its interaction with MAPK1/MAPK3.
* PAX8/PPARG binds RXRA/RXRB/RXRG.
* Estradiol-17beta binds the complex of NCOA1/NCOA3 + FOS/JUN/SP1 + ESR1/ESR2.
* The complex of NCOA1/NCOA3 + FOS/JUN/SP1 + ESR1/ESR2 induces expression of CCND1, MYC and PPARD.
* ZBTB16/RARA induces expression of JUP and CCNA1/CCNA2.
* JUP induces expression of PPARD, MYC and CCND1.
* JUP binds TCF7 group.
* PML/RARA inhibits SPI1.
* PML/RARA induces expression of JUP and CCNA1/CCNA2.
* SPI1 has lost its interaction with CSF3R, CSF2RA and CSF1R.
* RUNX1/RUNX1T1 inhibits SPI1 and CEBPA.
* RUNX1/RUNX1T1 induces expression of JUP.
* RUNX1/RUNX1T1 has lost its interaction with CSF1R.
* CEBPA has lost its interaction with CSF3R, IL6, E2F1/E2F2/E2F3 and MYC.
* RUNX1 has lost its interaction with CSF1R.
* ALK activates PLCG1/PLCG2.
* Retinoate/9-cis-Retinoic acid has lost its interaction with the complex of RARB + RXRA/RXRB/RXRG.
* Estradiol-17beta binds ESR1/ESR2.

Genes:
* WNT2B (136147521): wingless-type MMTV integration site family, member 2 [K00182]
* WNT2 (136170624): wingless-type MMTV integration site family, member 2 [K00182]
* NQO1 (136161128): NAD(P)H dehydrogenase (quinone) [K00355; EC 1.6.5.2]
* WNT4 (136163075): wingless-type MMTV integration site family, member 4 [K00408]
* WNT5B (136160245): wingless-type MMTV integration site family, member 5 [K00444]
* WNT5A (136166737): wingless-type MMTV integration site family, member 5 [K00444]
* WNT6 (136163213): wingless-type MMTV integration site family, member 6 [K00445]
* HMOX1 (136170469): heme oxygenase 1 [K00510; EC 1.14.14.18]
* WNT7A (136167875): wingless-type MMTV integration site family, member 7 [K00572]
* WNT7B (136175081): wingless-type MMTV integration site family, member 7 [K00572]
* WNT8B (136159028): protein Wnt-8b [K00714]
* PIK3CD (136168397): phosphatidylinositol-4,5-bisphosphate 3-kinase catalytic subunit alpha/beta/delta [K00922; EC 2.7.1.153]
* PIK3CB (136173277): phosphatidylinositol-4,5-bisphosphate 3-kinase catalytic subunit alpha/beta/delta [K00922; EC 2.7.1.153]
* PIK3CA (136173768): phosphatidylinositol-4,5-bisphosphate 3-kinase catalytic subunit alpha/beta/delta [K00922; EC 2.7.1.153]
* WNT9B (136149325): wingless-type MMTV integration site family, member 9 [K01064]
* WNT9A (136155513): wingless-type MMTV integration site family, member 9 [K01064]
* PLD2 (136149279): phospholipase D1/2 [K01115; EC 3.1.4.4]
* PLD1 (136173751): phospholipase D1/2 [K01115; EC 3.1.4.4]
* PLCG1 (136159600): phosphatidylinositol phospholipase C, gamma-1 [K01116; EC 3.1.4.11]
* F2 (136175118): (RefSeq) prothrombin [K01313; EC 3.4.21.5]
* WNT10A (136163212): wingless-type MMTV integration site family, member 10 [K01357]
* WNT10B (136166092): wingless-type MMTV integration site family, member 10 [K01357]
* WNT11 (136174832): wingless-type MMTV integration site family, member 11 [K01384]
* MMP1 (136174262): matrix metalloproteinase-1 (interstitial collagenase) [K01388; EC 3.4.24.7]
* MMP2 (136160988): matrix metalloproteinase-2 (gelatinase A) [K01398; EC 3.4.24.24]
* WNT16 (136170518): wingless-type MMTV integration site family, member 16 [K01558]
* FH (136168329): fumarate hydratase, class II [K01679; EC 4.2.1.2]
* APAF1 (136169534): apoptotic protease-activating factor [K02084]
* APC2 (136156085): adenomatosis polyposis coli protein [K02085]
* APC (136172340): adenomatosis polyposis coli protein [K02085]
* CDK4 (136167276): cyclin-dependent kinase 4 [K02089; EC 2.7.11.22]
* CDK6 (136170451): cyclin-dependent kinase 6 [K02091; EC 2.7.11.22]
* CTNNB1 (136166600): catenin beta 1 [K02105]
* AXIN1 (136160367): axin 1 [K02157]
* BAD (136169687): Bcl-2-antagonist of cell death [K02158]
* BAX (136158867): apoptosis regulator BAX [K02159]
* BCL2 (136166516): apoptosis regulator Bcl-2 [K02161]
* 136145676: calmodulin-1-like [K02183]
* 136158488: calmodulin-like [K02183]
* 136160686: calmodulin-1-like [K02183]
* CALM3 (136161478): (RefSeq) calmodulin-3 [K02183]
* CALM2 (136164408): (RefSeq) calmodulin-2 isoform X1 [K02183]
* CALML6 (136169377): (RefSeq) LOW QUALITY PROTEIN: calmodulin-like protein 6 [K02183]
* CALML4 (136171819): (RefSeq) calmodulin-like protein 4 [K02183]
* CALM1 (136172483): (RefSeq) calmodulin-1 isoform X1 [K02183]
* CASP3 (136176683): caspase 3 [K02187; EC 3.4.22.56]
* CDK2 (136167359): cyclin-dependent kinase 2 [K02206; EC 2.7.11.22]
* CKS1B (136145049): cyclin-dependent kinase regulatory subunit CKS1 [K02219]
* CKS2 (136176839): cyclin-dependent kinase regulatory subunit CKS1 [K02219]
* FZD2 (136149161): frizzled 2 [K02235]
* FZD3 (136148310): frizzled 3 [K02329]
* DVL2 (136150048): segment polarity protein dishevelled [K02353]
* DVL1 (136168472): segment polarity protein dishevelled [K02353]
* DVL3 (136173255): segment polarity protein dishevelled [K02353]
* FZD4 (136169103): frizzled 4 [K02354]
* FADD (136169833): FAS-associated death domain protein [K02373]
* FZD8 (136159187): frizzled 5/8 [K02375]
* FZD5 (136164959): frizzled 5/8 [K02375]
* FZD6 (136145078): frizzled 6 [K02376]
* FZD7 (136164992): frizzled 1/7 [K02432]
* FZD1 (136170421): frizzled 1/7 [K02432]
* NFKB1 (136148014): nuclear factor NF-kappa-B p105 subunit [K02580]
* NOTCH1 (136163621): Notch 1 [K02599]
* TCF7 (136167824): transcription factor 7 [K02620]
* PIK3R1 (136146704): phosphoinositide-3-kinase regulatory subunit alpha/beta/delta [K02649]
* PIK3R3 (136152603): phosphoinositide-3-kinase regulatory subunit alpha/beta/delta [K02649]
* PIK3R2 (136155561): phosphoinositide-3-kinase regulatory subunit alpha/beta/delta [K02649]
* PRKCA (136150080): classical protein kinase C alpha type [K02677; EC 2.7.11.13]
* ETS1 (136169560): C-ets-1 [K02678]
* HRAS (136168910): (RefSeq) GTPase HRas isoform X1 [K02833]
* FZD10 (136145989): frizzled 9/10 [K02842]
* FZD9 (136158574): frizzled 9/10 [K02842]
* LRP5 (136169817): low density lipoprotein receptor-related protein 5/6 [K03068]
* LRP6 (136172059): low density lipoprotein receptor-related protein 5/6 [K03068]
* GSK3B (136173713): glycogen synthase kinase 3 beta [K03083; EC 2.7.11.26]
* SKP1 (136167844): S-phase kinase-associated protein 1 [K03094]
* FRAT2 (136160015): frequently rearranged in advanced T-cell lymphomas 2 [K03096]
* SOS1 (136164449): son of sevenless [K03099]
* SOS2 (136171844): son of sevenless [K03099]
* TRAF1 (136176263): TNF receptor-associated factor 1 [K03172]
* TRAF2 (136163605): TNF receptor-associated factor 2 [K03173; EC 2.3.2.27]
* TRAF3 (136147082): TNF receptor-associated factor 3 [K03174]
* TRAF6 (136174235): TNF receptor-associated factor 6 [K03175; EC 2.3.2.27]
* NTRK1 (136144112): neurotrophic tyrosine kinase receptor type 1 [K03176; EC 2.7.10.1]
* WNT1 (136166091): wingless-type MMTV integration site family, member 1 [K03209]
* CUL1 (136170823): cullin 1 [K03347]
* POLK (136172008): DNA polymerase kappa [K03511; EC 2.7.7.7]
* RBX1 (136174393): E3 ubiquitin-protein ligase RBX1 [K03868; EC 2.3.2.32]
* CUL2 (136159158): cullin 2 [K03870]
* VHL (136166625): von Hippel-Lindau disease tumor supressor [K03871]
* ELOC (136144870): elongin-C [K03872]
* 136158065: elongin-B [K03873]
* ELOB (136160453): elongin-B [K03873]
* SKP2 (136146368): F-box and leucine-rich repeat protein 1 (S-phase kinase-associated protein 2) [K03875]
* KNG1 (136173739): (RefSeq) kininogen-1 isoform X1 [K03898]
* F2R (136172204): coagulation factor II (thrombin) receptor [K03914]
* BDKRB1 (136146907): bradykinin receptor B1 [K03915]
* BDKRB2 (136146908): bradykinin receptor B2 [K03916]
* HSP90AA1 (136147087): (RefSeq) heat shock protein HSP 90-alpha [K04079]
* HSP90AB1 (136151054): (RefSeq) heat shock protein HSP 90-beta [K04079]
* AGTR1 (136173129): angiotensin II receptor type 1 [K04166]
* CXCR4 (136163412): C-X-C chemokine receptor type 4 [K04189]
* EDNRA (136145860): endothelin receptor type A [K04197]
* F2RL3 (136165441): coagulation factor II (thrombin) receptor-like 3 [K04236]
* PTGER1 (136155640): prostaglandin E receptor 1 [K04258]
* PTGER2 (136171756): prostaglandin E receptor 2 [K04259]
* PTGER3 (136150220): prostaglandin E receptor 3 [K04260]
* PTGER4 (136146625): prostaglandin E receptor 4 [K04261]
* LPAR6 (136144446): lysophosphatidic acid receptor 6 [K04273]
* LPAR4 (136153770): lysophosphatidic acid receptor 4 [K04275]
* LPAR1 (136176262): lysophosphatidic acid receptor 1 [K04289]
* LPAR2 (136165260): lysophosphatidic acid receptor 2 [K04291]
* LPAR3 (136163636): lysophosphatidic acid receptor 3 [K04294]
* PRKACB (136149744): protein kinase A [K04345; EC 2.7.11.11]
* PRKACA (136155647): protein kinase A [K04345; EC 2.7.11.11]
* GNA12 (136160271): (RefSeq) guanine nucleotide-binding protein subunit alpha-12 isoform X1 [K04346]
* GNG12 (136150389): (RefSeq) guanine nucleotide-binding protein G(I)/G(S)/G(O) subunit gamma-12 [K04347]
* GNG14 (136155693): (RefSeq) putative guanine nucleotide-binding protein G(I)/G(S)/G(O) subunit gamma-14 isoform X1 [K04347]
* RASGRP1 (136172067): RAS guanyl-releasing protein 1 [K04350]
* EGF (136147868): epidermal growth factor [K04357]
* FGF9 (136144215): fibroblast growth factor [K04358]
* FGF18 (136146509): fibroblast growth factor [K04358]
* FGF10 (136146534): fibroblast growth factor [K04358]
* FGF5 (136152990): fibroblast growth factor [K04358]
* FGF16 (136153784): fibroblast growth factor [K04358]
* FGF8 (136158287): fibroblast growth factor [K04358]
* FGF6 (136160159): fibroblast growth factor [K04358]
* FGF22 (136167665): fibroblast growth factor [K04358]
* FGF3 (136169485): fibroblast growth factor [K04358]
* FGF4 (136169831): fibroblast growth factor [K04358]
* FGF7 (136172215): fibroblast growth factor [K04358]
* FGF17 (136176428): fibroblast growth factor [K04358]
* FGF20 (136176901): fibroblast growth factor [K04358]
* PDGFA (136160241): platelet-derived growth factor subunit A [K04359]
* EGFR (136166522): (RefSeq) epidermal growth factor receptor [K04361; EC 2.7.10.1]
* FGFR1 (136176884): fibroblast growth factor receptor 1 [K04362; EC 2.7.10.1]
* PDGFRA (136152653): platelet-derived growth factor receptor alpha [K04363; EC 2.7.10.1]
* GRB2 (136149081): growth factor receptor-bound protein 2 [K04364]
* BRAF (136170752): B-Raf proto-oncogene serine/threonine-protein kinase [K04365; EC 2.7.11.1]
* RAF1 (136166927): RAF proto-oncogene serine/threonine-protein kinase [K04366; EC 2.7.11.1]
* MAP2K1 (136172493): mitogen-activated protein kinase kinase 1 [K04368; EC 2.7.12.2]
* MAP2K2 (136155856): mitogen-activated protein kinase kinase 2 [K04369; EC 2.7.12.2]
* MAPK1 (136145840): (RefSeq) mitogen-activated protein kinase 1 isoform X1 [K04371; EC 2.7.11.24]
* MAPK3 (136160648): (RefSeq) mitogen-activated protein kinase 3 [K04371; EC 2.7.11.24]
* ELK1 (136153355): ETS domain-containing protein Elk-1 [K04375]
* MYC (136145030): Myc proto-oncogene protein [K04377]
* FOS (136172015): proto-oncogene protein c-fos [K04379]
* AXIN2 (136148963): axin 2 [K04385]
* TGFBR2 (136166538): TGF-beta receptor type-2 [K04388; EC 2.7.11.30]
* FASLG (136169029): (RefSeq) tumor necrosis factor ligand superfamily member 6 [K04389]
* FAS (136159960): tumor necrosis factor receptor superfamily member 6 [K04390]
* RAC1 (136160297): (RefSeq) ras-related C3 botulinum toxin substrate 1 isoform X1 [K04392]
* CDC42 (136164685): (RefSeq) cell division control protein 42 homolog [K04393]
* CASP7 (136158323): caspase 7 [K04397; EC 3.4.22.60]
* CASP8 (136164999): caspase 8 [K04398; EC 3.4.22.61]
* CASP9 (136168501): caspase 9 [K04399; EC 3.4.22.62]
* GADD45A (136163795): growth arrest and DNA-damage-inducible protein [K04402]
* GADD45B (136166980): growth arrest and DNA-damage-inducible protein [K04402]
* GADD45G (136176806): growth arrest and DNA-damage-inducible protein [K04402]
* STK4 (136159630): serine/threonine kinase 4 [K04411]
* CRKL (136145772): C-crk adapter molecule crk [K04438]
* CRK (136150277): C-crk adapter molecule crk [K04438]
* MAPK10 (136152807): mitogen-activated protein kinase 8/9/10 (c-Jun N-terminal kinase) [K04440; EC 2.7.11.24]
* MAPK9 (136155485): mitogen-activated protein kinase 8/9/10 (c-Jun N-terminal kinase) [K04440; EC 2.7.11.24]
* MAPK8 (136159918): mitogen-activated protein kinase 8/9/10 (c-Jun N-terminal kinase) [K04440; EC 2.7.11.24]
* RPS6KA5 (136171885): ribosomal protein S6 kinase alpha-5 [K04445; EC 2.7.11.1]
* JAK2 (136148559): Janus kinase 2 [K04447; EC 2.7.10.2]
* JUN (136151139): transcription factor AP-1 [K04448]
* TP53 (136149830): tumor protein p53 [K04451]
* MAX (136172011): Max protein [K04453]
* AKT1 (136147120): RAC serine/threonine-protein kinase [K04456; EC 2.7.11.1]
* AKT2 (136161334): RAC serine/threonine-protein kinase [K04456; EC 2.7.11.1]
* AKT3 (136168320): RAC serine/threonine-protein kinase [K04456; EC 2.7.11.1]
* MECOM (136173745): [histone H3]-lysine9 N-methyltransferase (ecotropic virus integration site 1 protein) [K04462; EC 2.1.1.367]
* CHUK (136160045): inhibitor of nuclear factor kappa-B kinase subunit alpha [K04467; EC 2.7.11.10]
* NFKB2 (136160083): nuclear factor of kappa light polypeptide gene enhancer in B-cells 2 [K04469]
